Gut microbiome atlas model msp_1607c: Benzoate degradation
Organism: unclassified Olsenella (metagenomic species pangenome msp_1607c)
6 reactions.
The model file names no subsystems; reactions are grouped by the subsystem or pathway that their identifiers have in BiGG, VMH, KEGG or MetaCyc, so a group may be only a fragment of its pathway.

1. 4-hydroxybenzoate,NADPH:oxygen oxidoreductase (1-hydroxylating,, EC 1.14.13.64
   NADPH + O2 + 2 H+ + 4-Hydroxybenzoate => H2O + NADP + CO2 + Quinol  (cytosol)

2. (S)-3-Hydroxybutanoyl-CoA:NADP+ oxidoreductase, EC 1.1.1.157
   NADPH + H+ + Acetoacetyl-CoA => NADP + (S)-3-Hydroxybutyryl-CoA  (cytosol)

3. Glutaconyl-1-CoA carboxy-lyase, EC 4.1.1.70
   H+ + Glutaconyl-1-CoA => CO2 + Crotonyl-CoA  (cytosol)

4. 4-Carboxymuconolactone carboxy-lyase, EC 4.1.1.44
   H+ + 4-Carboxymuconolactone <=> CO2 + 3-oxoadipate-enol-lactone  (cytosol)

5. 4-Carboxymethylbut-3-en-4-olide enol-lactonohydrolase, EC 3.1.1.24
   H2O + 3-oxoadipate-enol-lactone => H+ + 3-Oxoadipate  (cytosol)

6. rxn03864, EC 1.1.1.-
   NADH + H+ + 2-Oxocyclohexane-1-carbonyl-CoA => NAD + 2-Hydroxycyclohexane-1-carboxyl-CoA  (cytosol)